EMBL GEMs Erythrobacter nanhaisediminis CGMCC 1 7715: Reactions with no subsystem
Organism: Erythrobacter nanhaisediminis CGMCC 1 7715
19 reactions and 11 genes.

reaction | equation | compartment | EC | gene rule | PMID
ECOAH5_2: 3 hydroxyacyl CoA dehydratase  3 hydroxydodecanoyl CoA | (S)-3-Hydroxydodecanoyl-CoA <=> H2O + Trans Dodec 2 enoyl CoA | cytosol | - | WP_090476252.1 | -
GRXR: Glutaredoxin reductase | Glutaredoxin (oxidized) + 2 Reduced glutathione => Glutaredoxin (reduced) + Oxidized glutathione | cytosol | 1.8.4.2 | WP_090479245.1 or WP_090481791.1 | -
SCYSSL_1: SCYSSL | 2 Reduced glutathione + S-Sulfo-L-cysteine <=> L-Cysteine + Oxidized glutathione + H+ + Sulfite | cytosol | - | - | -
Growth: Biomass reaction | 0.000215957 10-Formyltetrahydrofolate + 0.497466 L-Alanine + 0.000215957 S-Adenosyl-L-methionine + 0.286451 L-Arginine + 0.233442 L-Asparagine + 0.233442 L-Aspartate + 52.4155 ATP + 0.00504062 Calcium + 0.00504062 Chloride + 0.000557809 CoA + 9.68419e-05 Co2+ + 0.129292 CTP + 0.000686609 Cu2+ + 0.0886878 L-Cysteine + 0.0253397 DATP + 0.0261638 DCTP + 0.0261638 DGTP + 0.0253397 DTTP + 0.000215957 FAD + 0.00650293 Fe2+ + 0.00756142 Fe3+ + 0.254849 L-Glutamine + 0.254849 L-Glutamate + 0.59329 Glycine + 0.208303 GTP + 47.0666 H2O + 0.0917461 L-Histidine + 0.281354 L-Isoleucine + 0.189029 Potassium + 0.436303 L-Leucine + 0.332324 L-Lysine + 0.148832 L-Methionine + 0.00840103 Magnesium + 0.000215957 5,10-Methylenetetrahydrofolate + 0.000669178 Mn2+ + 9.68419e-05 Menaquinol 8 + 0.00177318 NAD+ + 0.000432883 NADP+ + 0.179414 L-Phenylalanine + 0.214074 L-Proline + 0.000215957 Pyridoxal 5'-phosphate + 0.000215957 Riboflavin + 0.208977 L-Serine + 0.004201 Sulfate + 0.000215957 5,6,7,8-Tetrahydrofolate + 0.000215957 Thiamine diphosphate + 0.245675 L-Threonine + 0.0550478 L-Tryptophan + 0.133541 L-Tyrosine + 0.0968419 Undecaprenyl-diphospho-N-acetylmuramoyl-(N-acetylglucosamine)-L-ala-D-glu-meso-2,6-diaminopimeloyl-D-ala-D-ala + 0.139553 UTP + 0.409798 L-Valine + 0.000330231 Zinc => 52.2462 ADP + 52.2462 H+ + 52.242 Phosphate + 0.749462 Diphosphate | cytosol | - | - | -
GTHPe_1: Glutathione peroxidase | Oxidized glutathione + 2 H2O <=> 2 Reduced glutathione + Hydrogen peroxide | extracellular space | - | WP_090479487.1 | -
HACD1_2: 3 hydroxyacyl CoA dehydrogenase  acetoacetyl CoA | Acetoacetyl-CoA + H+ + NADH <=> NAD+ + S 3 Hydroxybutyryl CoA | cytosol | - | WP_090477356.1 | -
ECOAH1_2: 3 hydroxyacyl CoA dehydratase  3 hydroxybutanoyl CoA | S 3 Hydroxybutyryl CoA <=> Crotonoyl-CoA + H2O | cytosol | - | WP_090476252.1 | -
ICH: IMP cyclohydrolase | 5-Formamido-1-(5-phospho-D-ribosyl)imidazole-4-carboxamide => H2O + IMP | cytosol | 3.5.4.10 | WP_090476917.1 | -
KAT2: 3-ketoacyl-CoA thiolase | 3-Oxohexanoyl-CoA + CoA => Acetyl-CoA + Butanoyl-CoA | cytosol | 2.3.1.9 | WP_090479356.1 or WP_090480673.1 | -
KAT3: 3-ketoacyl-CoA thiolase | 3-Oxooctanoyl-CoA + CoA => Acetyl-CoA + Hexanoyl-CoA (n-C6:0CoA) | cytosol | 2.3.1.9 | WP_090480673.1 | -
KAT4: 3-ketoacyl-CoA thiolase | 3-Oxodecanoyl-CoA + CoA => Acetyl-CoA + Octanoyl-CoA (n-C8:0CoA) | cytosol | 2.3.1.9 | WP_090480673.1 | -
KAT5: 3-ketoacyl-CoA thiolase | 3-Oxododecanoyl-CoA + CoA => Acetyl-CoA + Decanoyl-CoA (n-C10:0CoA) | cytosol | 2.3.1.9 | WP_090480673.1 | -
KAT6: 3-ketoacyl-CoA thiolase | 3-Oxotetradecanoyl-CoA + CoA => Acetyl-CoA + Dodecanoyl-CoA (n-C12:0CoA) | cytosol | 2.3.1.9 | WP_090480673.1 | -
KAT7: 3-ketoacyl-CoA thiolase | 3-Oxohexadecanoyl-CoA + CoA => Acetyl-CoA + Tetradecanoyl-CoA (n-C14:0CoA) | cytosol | 2.3.1.9 | WP_090480673.1 | -
OP4ENH3 | H2O + 2-Oxopent-4-enoate => 4-Hydroxy-2-oxopentanoate | cytosol | 4.2.1.80 | - | -
HOPNTAL3 | 4-Hydroxy-2-oxopentanoate => Acetaldehyde + Pyruvate | cytosol | 4.1.3.39 | - | -
ALAD_syn: L-alanine dehydrogenase | H+ + NADH + Ammonium + Pyruvate => L-Alanine + H2O + NAD+ | cytosol | 1.4.1.1 | WP_090476648.1 | -
PGK_1: Phosphoglycerate kinase | 3-Phospho-D-glyceroyl phosphate + ADP <=> 3-Phospho-D-glycerate + ATP | cytosol | - | WP_090480334.1 | -
SDPTAi: Succinyldiaminopimelate transaminase | L-Glutamate + N-Succinyl-2-L-amino-6-oxoheptanedioate => 2-Oxoglutarate + N-Succinyl-LL-2,6-diaminoheptanedioate | cytosol | 2.6.1.17 | WP_090477295.1 | -

Genes: WP_090476648.1, WP_090476252.1, WP_090479245.1, WP_090481791.1, WP_090479487.1, WP_090477356.1, WP_090476917.1, WP_090479356.1, WP_090480673.1, WP_090480334.1, WP_090477295.1